Steroid degradation - Streptomyces rutgersensis
KEGG pathway srug00984
Organism: Streptomyces rutgersensis (Prokaryotes > Bacteria > Actinomycetota > Streptomyces)
The steps and any description are KEGG's general ones. This genome's genes are matched to them by orthology.
Class: Metabolism > Xenobiotics biodegradation and metabolism

Reactions:
- Cholesterol => Cholest-4-en-3-one. Cholesterol + Oxygen <=> Cholest-4-en-3-one + Hydrogen peroxide (R01459, EC 1.1.3.6). Catalysed by cholesterol oxidase: F0345_10390.
- Androstenedione => Androsta-1,4-diene-3,17-dione. Androstenedione + Acceptor <=> Androsta-1,4-diene-3,17-dione + Reduced acceptor (R09884, EC 1.3.99.4). Catalysed by 3-oxosteroid 1-dehydrogenase: F0345_00830.
- Androsta-1,4-diene-3,17-dione => 9alpha-Hydroxyandrosta-1,4-diene-3,17-dione. Androsta-1,4-diene-3,17-dione + 2 Reduced ferredoxin + 2 H+ + Oxygen <=> 9alpha-Hydroxyandrosta-1,4-diene-3,17-dione + 2 Oxidized ferredoxin + H2O (R09860, EC 1.14.15.30). Catalysed by 3-ketosteroid 9alpha-monooxygenase subunit A: F0345_00790; 3-ketosteroid 9alpha-monooxygenase subunit B: F0345_00825.
- 3-Hydroxy-9,10-secoandrosta-1,3,5(10)-triene-9,17-dione => 3,4-Dihydroxy-9,10-secoandrosta-1,3,5(10)-triene-9,17-dione. 3-Hydroxy-9,10-secoandrosta-1,3,5(10)-triene-9,17-dione + Reduced FMN + Oxygen <=> 3,4-Dihydroxy-9,10-secoandrosta-1,3,5(10)-triene-9,17-dione + FMN + H2O (R09819, EC 1.14.14.12). Catalysed by 3-hydroxy-9,10-secoandrosta-1,3,5(10)-triene-9,17-dione monooxygenase: F0345_00690, F0345_00810; 3-hydroxy-9,10-secoandrosta-1,3,5(10)-triene-9,17-dione monooxygenase reductase component: F0345_00840.
- 3,4-Dihydroxy-9,10-secoandrosta-1,3,5(10)-triene-9,17-dione => 3-Hydroxy-5,9,17-trioxo-4,5:9,10-disecoandrosta-1(10),2-dien-4-oate. 3,4-Dihydroxy-9,10-secoandrosta-1,3,5(10)-triene-9,17-dione + Oxygen <=> 3-Hydroxy-5,9,17-trioxo-4,5:9,10-disecoandrosta-1(10),2-dien-4-oate (R04597, EC 1.13.11.25). Catalysed by 3,4-dihydroxy-9,10-secoandrosta-1,3,5(10)-triene-9,17-dione 4,5-dioxygenase: F0345_00805.
- 3-[(3aS,4S,7aS)-7a-Methyl-1,5-dioxo-octahydro-1H-inden-4-yl]propanoate => 3-[(3aS,4S,7aS)-7a-Methyl-1,5-dioxo-octahydro-1H-inden-4-yl]propanoyl-CoA. ATP + 3-[(3aS,4S,7aS)-7a-Methyl-1,5-dioxo-octahydro-1H-inden-4-yl]propanoate + CoA <=> AMP + Diphosphate + 3-[(3aS,4S,7aS)-7a-Methyl-1,5-dioxo-octahydro-1H-inden-4-yl]propanoyl-CoA (R10769, EC 6.2.1.41). Catalysed by HIP---CoA ligase: F0345_00695.
- 3-[(3aS,4S,7aS)-7a-Methyl-1,5-dioxo-octahydro-1H-inden-4-yl]propanoyl-CoA <=> 3-[(3aS,4S,5R,7aS)-5-Hydroxy-7a-methyl-1-oxooctahydro-1H-inden-4-yl]propanoyl-CoA (R13475, EC 1.1.-.-). Catalysed by hydroxylacyl dehydrogenase: F0345_00650.
- 3-[(3aS,4S,5R,7aS)-5-Hydroxy-7a-methyl-1-oxooctahydro-1H-inden-4-yl]propanoyl-CoA => (2E)-3-[(3aS,4S,5R,7aS)-5-Hydroxy-7a-methyl-1-oxooctahydro-1H-inden-4-yl]prop-2-enoyl-CoA. 3-[(3aS,4S,5R,7aS)-5-Hydroxy-7a-methyl-1-oxooctahydro-1H-inden-4-yl]propanoyl-CoA + Acceptor <=> (2E)-3-[(3aS,4S,5R,7aS)-5-Hydroxy-7a-methyl-1-oxooctahydro-1H-inden-4-yl]prop-2-enoyl-CoA + Reduced acceptor (R13476, EC 1.3.99.-). Catalysed by 5OH-HIP-CoA dehydrogenase: F0345_00655.
- (2E)-3-[(3aS,4S,5R,7aS)-5-Hydroxy-7a-methyl-1-oxooctahydro-1H-inden-4-yl]prop-2-enoyl-CoA => 3-[(3aS,4S,5R,7aS)-5-Hydroxy-7a-methyl-1-oxooctahydro-1H-inden-4-yl]-3-hydroxypropanoyl-CoA. (2E)-3-[(3aS,4S,5R,7aS)-5-Hydroxy-7a-methyl-1-oxooctahydro-1H-inden-4-yl]prop-2-enoyl-CoA + H2O <=> 3-[(3aS,4S,5R,7aS)-5-Hydroxy-7a-methyl-1-oxooctahydro-1H-inden-4-yl]-3-hydroxypropanoyl-CoA (R13477, EC 4.2.1.-). Catalysed by enoyl-CoA hydratase: F0345_04615.
- 3-[(3aS,4S,5R,7aS)-5-Hydroxy-7a-methyl-1-oxooctahydro-1H-inden-4-yl]-3-hydroxypropanoyl-CoA <=> 3-[(3aS,4S,5R,7aS)-5-Hydroxy-7a-methyl-1-oxooctahydro-1H-inden-4-yl]-3-oxopropanoyl-CoA (R13478). Catalysed by 3-hydroxyl acyl-CoA dehydrogenase: F0345_00615.
- 3-[(3aS,4S,5R,7aS)-5-Hydroxy-7a-methyl-1-oxooctahydro-1H-inden-4-yl]-3-oxopropanoyl-CoA => Acetyl-CoA + (3aS,4S,5R,7aS)-5-Hydroxy-7a-methyl-1-oxooctahydro-1H-indene-4-carboxyl-CoA. 3-[(3aS,4S,5R,7aS)-5-Hydroxy-7a-methyl-1-oxooctahydro-1H-inden-4-yl]-3-oxopropanoyl-CoA + CoA <=> (3aS,4S,5R,7aS)-5-Hydroxy-7a-methyl-1-oxooctahydro-1H-indene-4-carboxyl-CoA + Acetyl-CoA (R13479, EC 2.3.1.16). Catalysed by acetyl-CoA acyltransferase: F0345_00640, F0345_00780, F0345_23880.
- (3aS,4S,5R,7aS)-5-Hydroxy-7a-methyl-1-oxooctahydro-1H-indene-4-carboxyl-CoA <=> (7aS)-7a-Methyl-1,5-dioxo-2,3,5,6,7,7a-hexahydro-1H-indene-4-carboxyl-CoA (R13480). Catalysed by hydroxylacyl dehydrogenase: F0345_00650; acyl-CoA dehydrogenase: F0345_00635.
- (7aS)-7a-Methyl-1,5-dioxo-2,3,5,6,7,7a-hexahydro-1H-indene-4-carboxyl-CoA => (3R)-2-(2-carboxyethyl)-3-methyl-6-oxocyclohex-1-ene-1-carboxyl-CoA. (7aS)-7a-Methyl-1,5-dioxo-2,3,5,6,7,7a-hexahydro-1H-indene-4-carboxyl-CoA + H2O <=> (3R)-2-(2-carboxyethyl)-3-methyl-6-oxocyclohex-1-ene-1-carboxyl-CoA (R13481, EC 4.1.-.-). Catalysed by HIEC-CoA hydrolase: F0345_00620.
- (3R)-2-(2-carboxyethyl)-3-methyl-6-oxocyclohex-1-ene-1-carboxyl-CoA => 9-Carboxy-6-methyl-3,7-dioxononanoyl-CoA. (3R)-2-(2-carboxyethyl)-3-methyl-6-oxocyclohex-1-ene-1-carboxyl-CoA + H2O <=> 9-Carboxy-6-methyl-3,7-dioxononanoyl-CoA (R13482, EC 4.1.-.-). Catalysed by COCHEA-CoA hydrolase alpha subunit: F0345_00625; COCHEA-CoA hydrolase beta subunit: F0345_00630.
- 9-Carboxy-6-methyl-3,7-dioxononanoyl-CoA => Acetyl-CoA + 7-Carboxy-4-methyl-5-oxoheptanoyl-CoA. 9-Carboxy-6-methyl-3,7-dioxononanoyl-CoA + CoA <=> 7-Carboxy-4-methyl-5-oxoheptanoyl-CoA + Acetyl-CoA (R13483, EC 2.3.1.16). Catalysed by acetyl-CoA acyltransferase: F0345_00640, F0345_00780, F0345_23880.
- 7-Carboxy-4-methyl-5-oxoheptanoyl-CoA => (2E)-7-Carboxy-4-methyl-5-oxohept-2-enoyl-CoA. 7-Carboxy-4-methyl-5-oxoheptanoyl-CoA + Acceptor <=> (2E)-7-Carboxy-4-methyl-5-oxohept-2-enoyl-CoA + Reduced acceptor (R13484, EC 1.3.99.-). Catalysed by acyl-CoA dehydrogenase: F0345_00665; acyl-CoA dehydrogenase: F0345_00670.
- (2E)-7-Carboxy-4-methyl-5-oxohept-2-enoyl-CoA => 7-Carboxy-3-hydroxy-4-methyl-5-oxoheptanoyl-CoA. (2E)-7-Carboxy-4-methyl-5-oxohept-2-enoyl-CoA + H2O <=> 7-Carboxy-3-hydroxy-4-methyl-5-oxoheptanoyl-CoA (R13485, EC 4.2.1.-). Catalysed by enoyl-CoA hydratase: F0345_00660.
- (25S)-3-Oxocholest-4-en-26-oyl-CoA => 3-Oxocholest-4,24-dien-26-oyl-CoA. (25S)-3-Oxocholest-4-en-26-oyl-CoA + Acceptor <=> 3-Oxocholest-4,24-dien-26-oyl-CoA + Reduced acceptor (R13463, EC 1.3.99.-). Catalysed by 3-oxocholest-4-en-26-oyl-CoA dehydrogenase alpha subunit: F0345_00750; 3-oxocholest-4-en-26-oyl-CoA dehydrogenase beta subunit: F0345_00740.
- (25R)-3-Oxocholest-4-en-26-oyl-CoA <=> (25S)-3-Oxocholest-4-en-26-oyl-CoA (R13462, EC 5.1.99.4). Catalysed by alpha-methylacyl-CoA racemase: F0345_25675.
- 3,24-Dioxocholest-4-en-26-oyl-CoA => Propanoyl-CoA + 3-Oxochol-4-en-24-oyl-CoA. 3,24-Dioxocholest-4-en-26-oyl-CoA + CoA <=> 3-Oxochol-4-en-24-oyl-CoA + Propanoyl-CoA (R13467, EC 2.3.1.16). Catalysed by acetyl-CoA acyltransferase: F0345_00640, F0345_00780, F0345_23880.
- 3-Oxochol-4,22-dien-24-oyl-CoA => (22S)-Hydroxy-3-oxochol-4-en-24-oyl-CoA. 3-Oxochol-4,22-dien-24-oyl-CoA + H2O <=> (22S)-Hydroxy-3-oxochol-4-en-24-oyl-CoA (R13469). Catalysed by 3-oxochol-4,22-dien-24-oyl-CoA hydratase (S-form): F0345_00770.
- (22S)-Hydroxy-3-oxochol-4-en-24-oyl-CoA => 3,22-Dioxochol-4-en-24-oyl-CoA. (22S)-Hydroxy-3-oxochol-4-en-24-oyl-CoA + NAD+ <=> 3,22-Dioxochol-4-en-24-oyl-CoA + NADH + H+ (R13470, EC 1.1.1.-). Catalysed by (22S)-hydroxy-3-oxochol-4-en-24-oyl-CoA dehydrogenase: F0345_00715.
- 3,22-Dioxochol-4-en-24-oyl-CoA => Acetyl-CoA + 3-Oxopregnene-20-carboxyl-CoA. 3,22-Dioxochol-4-en-24-oyl-CoA + CoA <=> 3-Oxopregnene-20-carboxyl-CoA + Acetyl-CoA (R13471, EC 2.3.1.16). Catalysed by acetyl-CoA acyltransferase: F0345_00640, F0345_00780, F0345_23880.
- 3-Oxo-4,17-pregnadiene-20-carboxyl-CoA => 17-Hydroxy-3-oxo-4-pregnene-20-carboxyl-CoA. 3-Oxo-4,17-pregnadiene-20-carboxyl-CoA + H2O <=> 17-Hydroxy-3-oxo-4-pregnene-20-carboxyl-CoA (R13473, EC 4.2.1.-). Catalysed by 3-oxo-4,17-pregnadiene-20-carboxyl-CoA hydratase alpha subunit: F0345_00745; 3-oxo-4,17-pregnadiene-20-carboxyl-CoA hydratase beta subunit: F0345_00735.
- 17-Hydroxy-3-oxo-4-pregnene-20-carboxyl-CoA => Propanoyl-CoA + Androstenedione. 17-Hydroxy-3-oxo-4-pregnene-20-carboxyl-CoA <=> Androstenedione + Propanoyl-CoA (R13474, EC 4.1.3.-). Catalysed by 17-hydroxy-3-oxo-4-pregnene-20-carboxyl-CoA lyase: F0345_00730.
